Pyridoxine 5'-phosphate biosynthesis in Dokdonella immobilis

Class: Cofactor biosynthesis. Proteins placed by automatic annotation (unreviewed entries).

Sub-pathway: pyridoxine 5'-phosphate from D-erythrose 4-phosphate
Step 3 of 5: phosphoserine transaminase (EC 2.6.1.52). Genes: serC (SAMN05216289_103169, A0A1I4VYD6)
  4-(phosphooxy)-L-threonine + 2-oxoglutarate = (R)-3-hydroxy-2-oxo-4-phosphooxybutanoate + L-glutamate [RHEA:16573]
  O-phospho-L-serine + 2-oxoglutarate = 3-phosphooxypyruvate + L-glutamate [RHEA:14329]
Step 4 of 5: 4-hydroxythreonine-4-phosphate dehydrogenase (EC 1.1.1.262). Genes: pdxA (SAMN05216289_10639, A0A1I4WUB2)
  4-(phosphooxy)-L-threonine + NAD(+) = 3-amino-2-oxopropyl phosphate + CO2 + NADH [RHEA:32275]
Step 5 of 5: pyridoxine 5'-phosphate synthase (EC 2.6.99.2). Genes: pdxJ (SAMN05216289_11836, A0A1I4YL18)
  3-amino-2-oxopropyl phosphate + 1-deoxy-D-xylulose 5-phosphate = pyridoxine 5'-phosphate + phosphate + 2 H2O + H(+) [RHEA:15265]
